Glyoxylate and dicarboxylate metabolism in Paraburkholderia fungorum
Subsystem of Paraburkholderia_fungorum_MAG_03_testmultiplegenomes (TheMEMOLab/SalmonMicrobialGenomeAtlas_SMGA), a genome-scale metabolic model of Paraburkholderia fungorum. It holds 16 reactions and 32 genes.
The model file names no subsystems; reactions are grouped by the subsystem or pathway that their identifiers have in BiGG, VMH, KEGG or MetaCyc, so a group may be only a fragment of its pathway.

- 2 H2O + O2 → 2 Hydrogen peroxide in the cytosol. hydrogen peroxide hydrogen peroxide oxidoreductase (EC 1.11.1.21, 1.11.1.6), encoded by (Paraburkholderia_fungorum_MAG_03__testmultiplegenomes.RAST.CDS.526 or Paraburkholderia_fungorum_MAG_03__testmultiplegenomes.RAST.CDS.817) or Paraburkholderia_fungorum_MAG_03__testmultiplegenomes.RAST.CDS.4165.
- 4 Hydroxy 2 oxoglutarate ⇌ Glyoxylate + Pyruvate in the cytosol. 4 hydroxy 2 oxoglutarate glyoxylate lyase pyruvate forming (EC 4.1.3.16, 4.1.3.42), encoded by Paraburkholderia_fungorum_MAG_03__testmultiplegenomes.RAST.CDS.4732 and Paraburkholderia_fungorum_MAG_03__testmultiplegenomes.RAST.CDS.4732.
- H+ + 2 Glyoxylate → CO2 + 2-Hydroxy-3-oxopropanoate in the cytosol. glyoxylate carboxy lyase dimerizing tartronate semialdehyde forming (EC 4.1.1.47), encoded by Paraburkholderia_fungorum_MAG_03__testmultiplegenomes.RAST.CDS.1028.
- Hydroxypyruvate ⇌ 2-Hydroxy-3-oxopropanoate in the cytosol. hydroxypyruvate aldose ketose isomerase (EC 5.3.1.22), encoded by Paraburkholderia_fungorum_MAG_03__testmultiplegenomes.RAST.CDS.1029.
- NAD+ + glyc_R ⇌ H+ + 2-Hydroxy-3-oxopropanoate + NADH in the cytosol. Glycerate NAD plus oxidoreductase (EC 1.1.1.60), encoded by Paraburkholderia_fungorum_MAG_03__testmultiplegenomes.RAST.CDS.1030 or Paraburkholderia_fungorum_MAG_03__testmultiplegenomes.RAST.CDS.4471 or Paraburkholderia_fungorum_MAG_03__testmultiplegenomes.RAST.CDS.5546 or Paraburkholderia_fungorum_MAG_03__testmultiplegenomes.RAST.CDS.577 or Paraburkholderia_fungorum_MAG_03__testmultiplegenomes.RAST.CDS.4208.
- NADP+ + glyc_R ⇌ H+ + 2-Hydroxy-3-oxopropanoate + NADPH in the cytosol. Glycerate NADP plus oxidoreductase (EC 1.1.1.60), encoded by Paraburkholderia_fungorum_MAG_03__testmultiplegenomes.RAST.CDS.1030 or Paraburkholderia_fungorum_MAG_03__testmultiplegenomes.RAST.CDS.5546 or Paraburkholderia_fungorum_MAG_03__testmultiplegenomes.RAST.CDS.4471 or Paraburkholderia_fungorum_MAG_03__testmultiplegenomes.RAST.CDS.577 or Paraburkholderia_fungorum_MAG_03__testmultiplegenomes.RAST.CDS.4208.
- H+ + Glyoxylate + NADPH → NADP+ + Glycolate in the cytosol. glycolate NADP plus oxidoreductase (EC 1.1.1.26, 1.1.1.79), encoded by Paraburkholderia_fungorum_MAG_03__testmultiplegenomes.RAST.CDS.3117 or Paraburkholderia_fungorum_MAG_03__testmultiplegenomes.RAST.CDS.3117.
- O2 + Glycolate → Hydrogen peroxide + Glyoxylate in the cytosol. Glycolate oxygen 2 oxidoreductase (EC 1.1.3.15), encoded by Paraburkholderia_fungorum_MAG_03__testmultiplegenomes.RAST.CDS.807.
- malylcoa ⇌ Glyoxylate + Acetyl-CoA in the cytosol. 3S 3 carboxy 3 hydroxypropanoyl CoA glyoxylate lyase acetyl CoA forming (EC 4.1.3.24), encoded by Paraburkholderia_fungorum_MAG_03__testmultiplegenomes.RAST.CDS.4114.
- H+ + Glyoxylate + NADH → NAD+ + Glycolate in the cytosol. Glycolate NAD plus oxidoreductase (EC 1.1.1.26, 1.1.1.29, 1.1.99.14), encoded by Paraburkholderia_fungorum_MAG_03__testmultiplegenomes.RAST.CDS.3117.
- H2O + 10-Formyltetrahydrofolate → H+ + Formate + 5,6,7,8-Tetrahydrofolate in the cytosol. 10 Formyltetrahydrofolate amidohydrolase (EC 3.5.1.10), encoded by Paraburkholderia_fungorum_MAG_03__testmultiplegenomes.RAST.CDS.1671 or Paraburkholderia_fungorum_MAG_03__testmultiplegenomes.RAST.CDS.1470 or Paraburkholderia_fungorum_MAG_03__testmultiplegenomes.RAST.CDS.4902.
- NAD+ + Formate → CO2 + NADH in the cytosol. Formate NAD plus oxidoreductase (EC 1.17.1.9, 1.2.1.2), encoded by Paraburkholderia_fungorum_MAG_03__testmultiplegenomes.RAST.CDS.3679 or Paraburkholderia_fungorum_MAG_03__testmultiplegenomes.RAST.CDS.3678 or Paraburkholderia_fungorum_MAG_03__testmultiplegenomes.RAST.CDS.45 or Paraburkholderia_fungorum_MAG_03__testmultiplegenomes.RAST.CDS.3676 or (Paraburkholderia_fungorum_MAG_03__testmultiplegenomes.RAST.CDS.632 or Paraburkholderia_fungorum_MAG_03__testmultiplegenomes.RAST.CDS.1922 or Paraburkholderia_fungorum_MAG_03__testmultiplegenomes.RAST.CDS.469 or Paraburkholderia_fungorum_MAG_03__testmultiplegenomes.RAST.CDS.2495) or Paraburkholderia_fungorum_MAG_03__testmultiplegenomes.RAST.CDS.3677.
- H2O + 2-Phosphoglycolate → Phosphate + Glycolate in the cytosol. 2 Phosphoglycolate phosphohydrolase (EC 3.1.3.18), encoded by Paraburkholderia_fungorum_MAG_03__testmultiplegenomes.RAST.CDS.3390 or Paraburkholderia_fungorum_MAG_03__testmultiplegenomes.RAST.CDS.3682 or Paraburkholderia_fungorum_MAG_03__testmultiplegenomes.RAST.CDS.3682 or Paraburkholderia_fungorum_MAG_03__testmultiplegenomes.RAST.CDS.3126.
- H+ + oxcoa → CO2 + Formyl-CoA(4-) in the cytosol. oxalyl CoA carboxy lyase formyl CoA forming (EC 4.1.1.8), encoded by Paraburkholderia_fungorum_MAG_03__testmultiplegenomes.RAST.CDS.3980.
- NADP+ + 3hbcoa_R ⇌ H+ + NADPH + Acetoacetyl-CoA in the cytosol. 3 Hydroxybutanoyl CoA NADP plus oxidoreductase (EC 1.1.1.36), encoded by Paraburkholderia_fungorum_MAG_03__testmultiplegenomes.RAST.CDS.960.
- 2 H+ + 2-Oxoglutarate + L-Glutamine + 2 Reduced ferredoxin → 2 L-Glutamate + 2 Oxidized ferredoxin in the cytosol. L glutamate ferredoxin oxidoreductase transaminating (EC 1.4.7.1), encoded by Paraburkholderia_fungorum_MAG_03__testmultiplegenomes.RAST.CDS.844.